MapMan bin: Lipid metabolism > phytosterol biosynthesis > phytosterol C4-demethylation complex > methylsterol monooxygenase component SMO2
Species: Quercus lobata
Database: MapMan bin assignment (PLAZA 5.0)
Identifier: 5.5.2.2
Parent bin: Lipid metabolism > phytosterol biosynthesis > phytosterol C4-demethylation complex

Genes assigned to this bin (1):
- QL01p028015
